AGORA2 Odoribacter laneus YIT 12061: Histidine metabolism
Organism: Odoribacter laneus YIT 12061
16 reactions and 16 genes.
Reactions are grouped by the subsystem they have in other AGORA2 strains.

1. ATP phosphoribosyltransferase (ATPPRT), EC 2.4.2.17
   ATP + 5-Phospho-alpha-D-ribose 1-diphosphate → Diphosphate + 1-(5-Phosphoribosyl)-ATP  (cytoplasm)
   Genes: 742817.3.1819_1.peg
   MetaNetX MNXR68424

2. phosphoribosyl-ATP pyrophosphatase (PRATPP), EC 3.6.1.31
   H2O + 1-(5-Phosphoribosyl)-ATP → H+ + Diphosphate + 1-(5-Phosphoribosyl)-AMP  (cytoplasm)
   Genes: 742817.3.1812_5_4.peg
   MetaNetX MNXR4426

3. phosphoribosyl-AMP cyclohydrolase (PRAMPC), EC 3.5.4.19
   H2O + 1-(5-Phosphoribosyl)-AMP → 1-(5-Phosphoribosyl)-5-[(5-phosphoribosylamino)methylideneamino]imidazole-4-carboxamide  (cytoplasm)
   Genes: 742817.3.1812_5_4.peg
   MetaNetX MNXR4424

4. 1-(5-phosphoribosyl)-5-[(5-phosphoribosylamino)methylideneamino)imidazole-4-carboxamide isomerase (PRMICI), EC 5.3.1.16
   1-(5-Phosphoribosyl)-5-[(5-phosphoribosylamino)methylideneamino]imidazole-4-carboxamide ⇌ 5-[(5-phospho-1-deoxyribulos-1-ylamino)methylideneamino]-1-(5-phosphoribosyl)imidazole-4-carboxamide  (cytoplasm)
   Genes: 742817.3.1814_6.peg
   MetaNetX MNXR4439

5. Imidazole-glycerol-3-phosphate synthase (IG3PS), EC 2.4.2.-
   L-glutamine + 5-[(5-phospho-1-deoxyribulos-1-ylamino)methylideneamino]-1-(5-phosphoribosyl)imidazole-4-carboxamide → 5-Amino-1-(5-Phospho-D-ribosyl)imidazole-4-carboxamide + D-erythro-1-(Imidazol-4-yl)glycerol 3-phosphate + L-glutamate + H+  (cytoplasm)
   Genes: 742817.3.1815_7.peg
   MetaNetX MNXR31741

6. imidazoleglycerol-phosphate dehydratase (IGPDH), EC 4.2.1.19
   D-erythro-1-(Imidazol-4-yl)glycerol 3-phosphate → H2O + 3-(Imidazol-4-yl)-2-oxopropyl phosphate  (cytoplasm)
   Genes: 742817.3.1816_11_8.peg
   MetaNetX MNXR3090

7. Histidinol-phosphate aminotransferase (EC 2.6.1.9) (HSTPTr)
   2-Oxoglutarate + L-Histidinol phosphate ⇌ L-glutamate + 3-(Imidazol-4-yl)-2-oxopropyl phosphate  (cytoplasm)
   Genes: 742817.3.1503_9.peg or 742817.3.1817_9.peg
   MetaNetX MNXR31722

8. histidinol-phosphatase (HISTP), EC 3.1.3.15
   H2O + L-Histidinol phosphate → L-Histidinol + phosphate  (cytoplasm)
   Genes: 742817.3.1816_11_8.peg or 742817.3.823_11.peg
   MetaNetX MNXR2969

9. histidinol dehydrogenase (HISTD), EC 1.1.1.23
   H2O + L-Histidinol + 2 NAD+ → 3 H+ + L-histidine + 2 NADH  (cytoplasm)
   Genes: 742817.3.1818_15.peg
   MetaNetX MNXR2968

10. Histidase (HISD), EC 4.3.1.3
   L-histidine → Ammonium + Urocanate  (cytoplasm)
   Genes: g.27487.CDS.3050
   MetaNetX MNXR83116

11. Urocanase (URCN), EC 4.2.1.49
   H2O + Urocanate → 4-Imidazolone-5-propanoate  (cytoplasm)
   Genes: g.27487.CDS.63
   KEGG R02914; MetaNetX MNXR105150

12. Imidazolonepropionase (IZPN), EC 3.5.2.7
   4-Imidazolone-5-propanoate + H2O → N-Formimidoyl-L-glutamate + H+  (cytoplasm)
   Genes: g.27487.CDS.1178 or g.27487.CDS.580
   Rhea 23663; KEGG R02288; MetaNetX MNXR100896

13. formimidoylglutamase (FGLU), EC 3.5.3.8
   N-Formimidoyl-L-glutamate + H2O + H+ → Formamide + L-glutamate  (cytoplasm)
   Genes: g.27487.CDS.1195
   MetaNetX MNXR33152

14. L-histidinol:NAD+ oxidoreductase (HISTDOX)
   L-Histidinol + NAD+ ⇌ H+ + L-Histidinal + NADH  (cytoplasm)
   Genes: g.27487.CDS.1090 or g.27487.CDS.1090
   MetaNetX MNXR58251

15. L-histidinal:NAD+ oxidoreductase (HISTLOX)
   H2O + L-Histidinal + NAD+ → 2 H+ + L-histidine + NADH  (cytoplasm)
   Genes: g.27487.CDS.1090 or g.27487.CDS.1090
   MetaNetX MNXR59227

16. Imidazole Acetaldeyde Dehydrogenase (IMACTD), EC 1.2.1.3
   H2O + imidazole-4-acetaldehyde + NAD+ → 2 H+ + imidazol-4-ylacetate + NADH  (cytoplasm)
   Genes: g.27487.CDS.362
   Rhea 31062; KEGG R04065; MetaNetX MNXR95745